N-acetylmuramate degradation in Terriglobus albidus

Class: Amino-sugar metabolism. Proteins placed by automatic annotation (unreviewed entries).

Member: N-acetylmuramic acid 6-phosphate etherase (EC 4.2.1.126). Genes: murQ (FTW19_01380, A0A5B9E3C9), murQ (FTW19_16005, A0A5B9EE18)
  N-acetyl-D-muramate 6-phosphate + H2O = N-acetyl-D-glucosamine 6-phosphate + (R)-lactate [RHEA:26410]
